Cyanoamino acid metabolism - Schlesneria sphaerica
KEGG pathway sspe00460
Organism: Schlesneria sphaerica (Prokaryotes > Bacteria > Planctomycetota > Schlesneria)
Genes are placed on KEGG's reference pathway by orthology. The organism may not use every step.
Only part of this genome's gene assignments is listed here.
Class: Metabolism > Metabolism of other amino acids

Reactions
- L-Asparagine => L-Aspartate. L-Asparagine + H2O <=> L-Aspartate + Ammonia (R00485, EC 3.5.1.1). Catalysed by L-asparaginase / beta-aspartyl-peptidase: ACGY09_02210.
- 3-Cyano-L-alanine => gamma-Glutamyl-beta-cyanoalanine. 3-Cyano-L-alanine + L-Glutamate <=> gamma-Glutamyl-beta-cyanoalanine + H2O (R03970, EC 2.3.2.2). Catalysed by gamma-glutamyltranspeptidase / glutathione hydrolase: ggt (ACGY09_22390).
- 3-Aminopropiononitrile => gamma-Glutamyl-beta-aminopropiononitrile. 3-Aminopropiononitrile + L-Glutamate <=> gamma-Glutamyl-beta-aminopropiononitrile + H2O (R03971, EC 2.3.2.2). Catalysed by gamma-glutamyltranspeptidase / glutathione hydrolase: ggt.
- Glycine <=> L-Serine. 5,10-Methylenetetrahydrofolate + Glycine + H2O <=> Tetrahydrofolate + L-Serine (R00945, EC 2.1.2.1). Catalysed by glycine hydroxymethyltransferase: glyA (ACGY09_20955).
